Organism: Solibaculum mannosilyticum. Proteins placed by automatic annotation (unreviewed entries).

Sub-pathway: dUMP from dCTP (dUTP route)
Step 2 of 2: dUTP diphosphatase (EC 3.6.1.23). Genes: dut (C12CBH8_00240, A0A7I8D0C5)
  dUTP + H2O = dUMP + diphosphate + H(+) [RHEA:10248]

Pathway: dUMP biosynthesis (pyrimidine metabolism) in Solibaculum mannosilyticum.
